L-lysine biosynthesis via DAP pathway in candidate division MSBL1 archaeon SCGC-AAA261O19

Class: Amino-acid biosynthesis. Proteins placed by automatic annotation (unreviewed entries).

Sub-pathway: (S)-tetrahydrodipicolinate from L-aspartate
Step 1 of 4: aspartate kinase (EC 2.7.2.4). Genes: AKJ48_02360 (A0A133VDI3)
  L-aspartate + ATP = 4-phospho-L-aspartate + ADP [RHEA:23776]
Step 2 of 4: aspartate-semialdehyde dehydrogenase (EC 1.2.1.11). Genes: asd (AKJ48_01985, A0A133VDT7)
  L-aspartate 4-semialdehyde + phosphate + NADP(+) = 4-phospho-L-aspartate + NADPH + H(+) [RHEA:24284]
Step 3 of 4: 4-hydroxy-tetrahydrodipicolinate synthase (EC 4.3.3.7). Genes: dapA (AKJ48_02365, A0A133VDK2)
  L-aspartate 4-semialdehyde + pyruvate = (2S,4S)-4-hydroxy-2,3,4,5-tetrahydrodipicolinate + H2O + H(+) [RHEA:34171]
Step 4 of 4: 4-hydroxy-tetrahydrodipicolinate reductase (EC 1.17.1.8). Genes: dapB (AKJ48_02370, A0A133VDI2)
  (S)-2,3,4,5-tetrahydrodipicolinate + NAD(+) + H2O = (2S,4S)-4-hydroxy-2,3,4,5-tetrahydrodipicolinate + NADH + H(+) [RHEA:35323]
  (S)-2,3,4,5-tetrahydrodipicolinate + NADP(+) + H2O = (2S,4S)-4-hydroxy-2,3,4,5-tetrahydrodipicolinate + NADPH + H(+) [RHEA:35331]
